# Protein modification > glycosylation > N-linked glycosylation > oligosaccharyl transferase (OST) complex > component OST1

Organism: Citrus clementina
Source: MapMan bin assignment (PLAZA 5.0)

Genes assigned to this bin (2):
- LOC18041947 (dolichyl-diphosphooligosaccharide--protein glycosyltransferase subunit 1A)
- LOC18044782 (dolichyl-diphosphooligosaccharide--protein glycosyltransferase subunit 1B)

Identifier: 18.1.1.5.1
Parent bin: Protein modification > glycosylation > N-linked glycosylation > oligosaccharyl transferase (OST) complex
